Methionine Metabolism in Lactobacillus rossiae DSM 15814
Subsystem of EMBL GEMs Lactobacillus rossiae DSM 15814, a genome-scale metabolic model of Lactobacillus rossiae DSM 15814. It holds 12 reactions and 6 genes.
The model file names no subsystems; reactions are grouped by the subsystem or pathway that their identifiers have in BiGG, VMH, KEGG or MetaCyc, so a group may be only a fragment of its pathway.

reaction | equation | compartment | EC | gene rule | PMID
S-adenosylhomocysteine nucleosidase | S-Adenosyl-L-homocysteine + H2O -> Adenine + S-Ribosyl-L-homocysteine | cytosol | 3.2.2.9 | WP_017262826.1 | -
S-ribosylhomocysteine cleavage enzyme | S-Ribosyl-L-homocysteine -> 4,5-dihydroxy-2,3-pentanedione + L-Homocysteine | cytosol | 4.4.1.21 | WP_017261651.1 | -
4,5-dihydroxy-2,3-pentanedione cyclization (spontaneous) | 4,5-dihydroxy-2,3-pentanedione -> H2O + 4-hydroxy-5-methyl-3(2H)-furanone | cytosol | - | none (spontaneous) | -
Cystathionine beta synthase | L-Homocysteine + L-Serine -> L-Cystathionine + H2O | cytosol | 4.2.1.22 | - | -
Cystathionine b-lyase | L-Cystathionine + H2O -> L-Homocysteine + Ammonium + Pyruvate | cytosol | 4.4.1.8 | WP_017261648.1 | -
Methionine synthase | 5-Methyltetrahydrofolate + L-Homocysteine -> H+ + L-Methionine + 5,6,7,8-Tetrahydrofolate | cytosol | 2.1.1.13 | WP_017262716.1 | -
Methionine adenosyltransferase | ATP + H2O + L-Methionine -> S-Adenosyl-L-methionine + Phosphate + Diphosphate | cytosol | 2.5.1.6 | WP_017261614.1 | -
Cytosine 5 methyltransferase | S-Adenosyl-L-methionine + Cytosine <-> S-Adenosyl-L-homocysteine + H+ + 5-Methylcytosine | cytosol | 2.1.1.37 | - | -
Methionine oxidation (spontaneous) | Hydrogen peroxide + L-Methionine -> H2O + L-Methionine Sulfoxide | cytosol | - | none (spontaneous) | -
L-methionine-S-oxide reductase | L-Methionine Sulfoxide + Reduced thioredoxin -> H2O + L-Methionine + Oxidized thioredoxin | cytosol | 1.8.4.14 | WP_017261878.1 | -
Methionine oxidation 2 (spontaneous) | Hydrogen peroxide + L-Methionine -> H2O + L-methionine-R-sulfoxide | cytosol | - | none (spontaneous) | -
L-methionine-R-sulfoxide reductase | L-methionine-R-sulfoxide + Reduced thioredoxin -> H2O + L-Methionine + Oxidized thioredoxin | cytosol | 1.8.4.14 | WP_017261878.1 | -

Genes: WP_017262826.1, WP_017261648.1, WP_017261614.1, WP_017262716.1, WP_017261878.1, WP_017261651.1